Benzoate degradation - Cellulomonas wangsupingiae
KEGG pathway cwn00362
Organism: Cellulomonas wangsupingiae (Prokaryotes > Bacteria > Actinomycetota > Cellulomonas)
Derived from the reference map by orthology, which does not show that the pathway is active here.
Class: Metabolism > Xenobiotics biodegradation and metabolism

## Reactions
  Catechol => 2-Hydroxymuconate semialdehyde. Catechol + Oxygen <=> 2-Hydroxymuconate semialdehyde (R00816, EC 1.13.11.2). Catalysed by catechol 2,3-dioxygenase: NP075_17050.
  3-Oxoadipyl-CoA => Succinyl-CoA + Acetyl-CoA. Succinyl-CoA + Acetyl-CoA <=> CoA + 3-Oxoadipyl-CoA (R00829, EC 2.3.1.16). Catalysed by acetyl-CoA acyltransferase: NP075_01900, NP075_08935.
  3-Oxopimeloyl-CoA => Glutaryl-CoA. 3-Oxopimeloyl-CoA + CoA <=> Glutaryl-CoA + Acetyl-CoA (R05586, EC 2.3.1.16). Catalysed by acetyl-CoA acyltransferase: NP075_01900, NP075_08935.
  Glutaryl-CoA => Crotonoyl-CoA. Glutaryl-CoA + Electron-transferring flavoprotein <=> Crotonoyl-CoA + Reduced electron-transferring flavoprotein + CO2 (R02488, EC 1.3.8.6). Catalysed by glutaryl-CoA dehydrogenase: NP075_18715.
  Acetoacetyl-CoA => Acetyl-CoA. 2 Acetyl-CoA <=> CoA + Acetoacetyl-CoA (R00238, EC 2.3.1.16, 2.3.1.9). Catalysed by acetyl-CoA C-acetyltransferase: NP075_15400, NP075_18710; acetyl-CoA acyltransferase: NP075_01900, NP075_08935.
  3-Sulfocatechol => 2-Hydroxymuconate. 3-Sulfocatechol + Oxygen + H2O <=> 2-Hydroxymuconate + Sulfite (R07795, EC 1.13.11.2). Catalysed by catechol 2,3-dioxygenase: NP075_17050.
